cuticular wax biosynthesis

Organism: Oryza sativa japonica
Source: OryzaCyc PMN 17 (computationally predicted pathway/genome database)

Identifier: PWY-282
Pathway class: Epidermal Structures; Fatty Acid and Lipid Biosynthesis
Linked pathways: a very-long-chain fatty acyl-CoA -> very long chain fatty acid biosynthesis I

Summary:
Supporting evidence for this pathway in Oryza sativa Japonica Group: This pathway is on the list of Ubiquitous Plant Pathways (UPP) that was generated for the COMET project, which includes pathways that are thought to be present in all or most land plants. All UPP pathways are automatically imported into databases regardless of Pathologic predictions. Summary from MetaCyc: Above-ground epidermal surfaces of vascular plants are covered by a lipophilic layer known as the cuticle. Plant cuticles are composed of cutin (cutin biosynthesis) and cuticular wax. The major components of cuticular wax are very long chain fatty acids (chain length is greater than 18 carbon) and very long chain fatty acid derived aldehydes, alkanes, secondary alcohols, ketones, primary alcohols, and wax esters. The composition of cuticular wax varies among species and even within species in different tissues and at different developmental stages.

Steps:
1. a very-long-chain fatty acyl-CoA + NADPH + H+ => a very-long-chain fatty aldehyde + coenzyme A + NADP+ (EC 1.2.1; RXN-1021)
   no enzyme is linked to this step in the database
2. a very-long-chain fatty aldehyde => an alkane + carbon monoxide (EC 4.1.99.5; RXN-1025)
   no enzyme is linked to this step in the database
3. an alkane => a secondary alcohol (RXN-1022)
   enzyme: enzyme, encoded by Os03g0140100, Os03g0139600, Os08g0262500, Os01g0183600
4. a secondary alcohol + Acceptor => a ketone + Donor-H2 (EC 1.1.99; RXN-1023)
   no enzyme is linked to this step in the database
5. a very-long-chain fatty acyl-CoA + 2 NADPH + 2 H+ => a very-long-chain fatty alcohol + 2 NADP+ + coenzyme A (EC 1.2.1; RXNQT-4192)
   no enzyme is linked to this step in the database
6. a very-long-chain fatty alcohol + a long-chain fatty acyl-CoA => a wax ester + coenzyme A (EC 2.3.1.75; RXNQT-4193)
   no enzyme is linked to this step in the database

Genes (4): Os03g0140100, Os03g0139600, Os08g0262500, Os01g0183600
